Organism: Spirodela polyrhiza
Source: MapMan bin assignment (MapMan store resource 545)

Genes assigned to this bin (1):
- spipo9g0042900

MapMan bin: Cell division > meiotic recombination > meiotic crossover > FANCM-MHF DNA remodeling complex > DNA translocase component FANCM
Identifier: 13.3.5.4.1
Parent bin: Cell division > meiotic recombination > meiotic crossover > FANCM-MHF DNA remodeling complex
